Organism: Horornis vulcanius. Proteins placed by automatic annotation (unreviewed entries).

Member: L-serine-phosphatidylethanolamine phosphatidyltransferase (EC 2.7.8.29). Genes: Ptdss1 (HORVUL_R00564, A0A7L3MLY0)
  a 1,2-diacyl-sn-glycero-3-phosphoethanolamine + L-serine = a 1,2-diacyl-sn-glycero-3-phospho-L-serine + ethanolamine [RHEA:27606]
  1-hexadecanoyl-2-(4Z,7Z,10Z,13Z,16Z,19Z-docosahexaenoyl)-sn-glycero-3-phosphoethanolamine + L-serine = 1-hexadecanoyl-2-(4Z,7Z,10Z,13Z,16Z,19Z-docosahexaenoyl)-sn-glycero-3-phosphoserine + ethanolamine [RHEA:41488]
  1-octadecanoyl-2-(4Z,7Z,10Z,13Z,16Z,19Z-docosahexaenoyl)-sn-glycero-3-phosphoethanolamine + L-serine = 1-octadecanoyl-2-(4Z,7Z,10Z,13Z,16Z,19Z-docosahexaenoyl)-sn-glycero-3-phosphoserine + ethanolamine [RHEA:41492]
  1-hexadecanoyl-2-(9Z-octadecenoyl)-sn-glycero-3-phosphoethanolamine + L-serine = 1-hexadecanoyl-2-(9Z-octadecenoyl)-sn-glycero-3-phospho-L-serine + ethanolamine [RHEA:41484]
  1-octadecanoyl-2-(9Z-octadecenoyl)-sn-glycero-3-phosphoethanolamine + L-serine = 1-octadecanoyl-2-(9Z-octadecenoyl)-sn-glycero-3-phospho-L-serine + ethanolamine [RHEA:40795]
  1-(1Z-octadecenyl)-2-(5Z,8Z,11Z,14Z- eicosatetraenoyl)-sn-glycero-3-phosphoethanolamine + L-serine = 1-(1Z-octadecenyl)-2-(5Z,8Z,11Z,14Z-eicosatetraenoyl)-sn-glycero-3-phospho-L-serine + ethanolamine [RHEA:41604]
  1-(1Z-octadecenyl)-2-(9Z-octadecenoyl)-sn-glycero-3-phosphoethanolamine + L-serine = 1-(1Z-octadecenyl)-2-(9Z-octadecenoyl)-sn-glycero-3-phospho-L-serine + ethanolamine [RHEA:41600]
  1-(1Z-octadecenyl)-2-(4Z,7Z,10Z,13Z,16Z,19Z-docosahexaenoyl)-sn-glycero-3-phosphoethanolamine + L-serine = 1-(1Z-octadecenyl)-2-(4Z,7Z,10Z,13Z,16Z,19Z-docosahexaenoyl)-sn-glycero-3-phospho-L-serine + ethanolamine [RHEA:41496]
  1-octadecanoyl-2-(5Z,8Z,11Z,14Z)-eicosatetraenoyl-sn-glycero-3-phosphoethanolamine + L-serine = 1-octadecanoyl-2-(5Z,8Z,11Z,14Z)-eicosatetraenoyl-sn-glycero-3-phosphoserine + ethanolamine [RHEA:41500]

Pathway: phosphatidylserine biosynthesis (phospholipid metabolism) in Horornis vulcanius.
